Organism: Aureimonas flava. Proteins placed by automatic annotation (unreviewed entries).

Sub-pathway: (R)-lactate from methylglyoxal
Step 2 of 2: hydroxyacylglutathione hydrolase (EC 3.1.2.6). Genes: gloB (D3218_11985, A0A3A1WRL2)
  an S-(2-hydroxyacyl)glutathione + H2O = a 2-hydroxy carboxylate + glutathione + H(+) [RHEA:21864]

Pathway: methylglyoxal degradation (secondary metabolite metabolism) in Aureimonas flava.
